A KEGG organism pathway
Organism: Neisseria meningitidis M01-240355 (serogroup B) (Prokaryotes > Bacteria > Betaproteobacteria > Neisseria)
Genes are placed on KEGG's reference pathway by orthology. The organism may not use every step.

## Reactions
  5-Oxopentanoate <=> Glutarate. 5-Oxopentanoate + NAD+ + H2O <=> Glutarate + NADH + H+ (R02401, EC 1.2.1.20). Catalysed by succinate-semialdehyde dehydrogenase / glutarate-semialdehyde dehydrogenase: NMBM01240355_1415.
  [Dihydrolipoyllysine-residue succinyltransferase] S-glutaryldihydrolipoyllysine => Glutaryl-CoA. Glutaryl-CoA + Enzyme N6-(dihydrolipoyl)lysine <=> CoA + [Dihydrolipoyllysine-residue succinyltransferase] S-glutaryldihydrolipoyllysine (R02571, EC 2.3.1.61). Catalysed by 2-oxoglutarate dehydrogenase E2 component (dihydrolipoamide succinyltransferase): sucB (NMBM01240355_0953).
  Enzyme N6-(dihydrolipoyl)lysine => Enzyme N6-(lipoyl)lysine. Enzyme N6-(dihydrolipoyl)lysine + NAD+ <=> Enzyme N6-(lipoyl)lysine + NADH + H+ (R07618, EC 1.8.1.4). Catalysed by dihydrolipoyl dehydrogenase: NMBM01240355_0945, NMBM01240355_0954, NMBM01240355_1278.

The pathway described above: Lysine degradation - Neisseria meningitidis M01-240355 (serogroup B)
KEGG pathway nms00310
Class: Metabolism > Amino acid metabolism
